AGORA2 Enterococcus asini ATCC 700915: Pyrimidine catabolism
Organism: Enterococcus asini ATCC 700915
9 reactions and 8 genes.

1. dCMP deaminase irreversible (DCMPDAi)
   dCMP + H2O + H+ → dUMP + Ammonium  (cytosol)
   Genes: g.30358.CDS.1309

2. dCTP aminohydrolase (dUMP-forming) (DCTPAH)
   dCTP + 2 H2O → dUMP + Ammonium + Diphosphate  (cytosol)
   Genes: g.30358.CDS.611 or g.30358.CDS.1224
   MetaNetX MNXR93919

3. Deoxycytidine Deaminase (DCYTD), EC 3.5.4.5
   Deoxycytidine + H2O + H+ → Deoxyuridine + Ammonium  (cytosol)
   Genes: (g.30358.CDS.1224 or g.30358.CDS.611) or g.30358.CDS.1925
   Rhea 13436; KEGG R02485; MetaNetX MNXR97207

4. DUTP Diphosphatase (DUTPDP), EC 3.6.1.-, 3.6.1.23, 3.6.1.9
   dUTP + H2O → dUMP + H+ + Diphosphate  (cytosol)
   Genes: g.30358.CDS.419 or g.30358.CDS.1388
   Rhea 10251; KEGG R02100; MetaNetX MNXR97822

5. 5, 6-Dihydrouracil:NAD+ Oxidoreductase (r0236), EC 1.3.1.1
   5,6-dihydrouracil + NAD+ → H+ + NADH + uracil  (cytosol)
   Genes: g.30358.CDS.2040
   MetaNetX MNXR5810

6. Pyrimidine-Nucleoside Phosphorylase (Uracil) (PYNP2r), EC 2.4.2.2, 2.4.2.3
   phosphate + Uridine ⇌ alpha-D-Ribose 1-phosphate + uracil  (cytosol)
   Genes: g.30358.CDS.93
   Rhea 24391; KEGG R01876; MetaNetX MNXR103377

7. pyrimidine nucleoside phosphorylase cytosine (PYNP1r), EC 2.4.2.2
   cytosine + alpha-D-Ribose 1-phosphate ⇌ Cytidine + phosphate  (cytosol)
   Genes: g.30358.CDS.93
   MetaNetX MNXR4547

8. Cytidine Deaminase (CYTD), EC 3.5.4.5
   Cytidine + H2O + H+ → Ammonium + Uridine  (cytosol)
   Genes: (g.30358.CDS.611 or g.30358.CDS.1224) or g.30358.CDS.1925
   Rhea 16072; KEGG R01878; MetaNetX MNXR97039

9. 5, 6-Dihydrothymine:NAD+ Oxidoreductase (r0330), EC 1.3.1.1
   H+ + NADH + Thymine → 5,6-dihydrothymine + NAD+  (cytosol)
   Genes: g.30358.CDS.2040
   KEGG R01414; MetaNetX MNXR105323